Organism: Citrus clementina

Inferred computationally, by protein orthology, from the curated rice pathway; names of forms and residue numbers follow that pathway's proteins.

Steps (the source gives no order):

Step 1. RBOH generate superoxide from oxygen in plastid
Inputs: NADPH [plastid stroma] + 2 O2 [plastid]
Outputs: H+ [plastid stroma] + NADP+ [plastid stroma] + 2 O2.- [chloroplast]
Enzyme or catalyst: RBOH / NADPH oxidase [chloroplast thylakoid membrane], superoxide-generating NAD(P)H oxidase activity (EC 1.6.3)
Where:
  O2.- = superoxide
  RBOH / NADPH oxidase = any of RBOHE, RBOHF
Leads on, in another pathway, to: Superoxide dismutase plastid

Step 2. RBOHs generate superoxide from oxygen during respiration in the mitochondria
Inputs: NADPH + 2 O2
Outputs: H+ + NADP+ + 2 O2.-
Takes place in: mitochondrial matrix
Enzyme or catalyst: RBOH / NADPH oxidases [mitochondrion], superoxide-generating NAD(P)H oxidase activity (EC 1.6.3)
Where:
  RBOH / NADPH oxidases = any of LOC18050235, LOC18054637
Leads on, in another pathway, to: Superoxide dismutase mt

Step 3. RBOHs generate superoxide from oxygen in plasma membrane
Inputs: O2 + NADPH
Outputs: NADP+ + H+ + O2.-
Takes place in: cytosol
Enzyme or catalyst: LOC18041919 [plasma membrane], superoxide-generating NAD(P)H oxidase activity (EC 1.6.3)
Leads on, in another pathway, to: Superoxide dismutase cytosol

Step 4. Phosphorylation of RBOHH
Inputs: ATP [cytosol] + LOC18041919 [plasma membrane]
Outputs: ADP [cytosol] + phospho-CICLE_v10000227mg (LOC18041919) [plasma membrane]
Enzyme or catalyst: CPK 5/13 [cytosol], obsolete calcium-dependent protein kinase activity
Where:
  phospho-CICLE_v10000227mg (LOC18041919): with phosphorylated residue
  CPK 5/13 = any of CPK13, CPK5

Participating genes (3): LOC18041919, LOC18050235, LOC18054637
Oryza sativa Japonica Group genes: CPK13, CPK5, RBOHE, RBOHF

Pathway: Generation of superoxide radicals
Plant Reactome R-CCL-9607185

Parent pathway: Reactive oxygen species (ROS) homeostasis